Porphyrin metabolism - Epilithonimonas vandammei
KEGG pathway eva00860
Organism: Epilithonimonas vandammei (Prokaryotes > Bacteria > Bacteroidota > Epilithonimonas)
Genes are placed on KEGG's reference pathway by orthology. The organism may not use every step.
Only part of this genome's gene assignments is listed here.
Class: Metabolism > Metabolism of cofactors and vitamins

## Heme biosynthesis, plants and bacteria, glutamate => heme (module M00121, partly present)
Step 1: L-Glutamate => L-Glutamyl-tRNA(Glu). Reaction R05578.
Step 2: L-Glutamyl-tRNA(Glu) => (S)-4-Amino-5-oxopentanoate. L-Glutamyl-tRNA(Glu) + NADPH + H+ <=> (S)-4-Amino-5-oxopentanoate + tRNA(Glu) + NADP+ (R04109, EC 1.2.1.70). Catalysed by glutamyl-tRNA reductase: hemA (EIB75_01965).
Step 3: (S)-4-Amino-5-oxopentanoate => 5-Aminolevulinate. 5-Aminolevulinate <=> (S)-4-Amino-5-oxopentanoate (R02272, EC 5.4.3.8). Catalysed by glutamate-1-semialdehyde 2,1-aminomutase: hemL (EIB75_04645).
Step 4: 5-Aminolevulinate => Porphobilinogen. 2 5-Aminolevulinate <=> Porphobilinogen + 2 H2O (R00036, EC 4.2.1.24). Catalysed by porphobilinogen synthase: hemB (EIB75_14895).
Step 5: Porphobilinogen => Hydroxymethylbilane. Reaction R00084.
Step 6: Hydroxymethylbilane => Uroporphyrinogen III. Reaction R03165.
Step 7: Uroporphyrinogen III => Coproporphyrinogen III. Uroporphyrinogen III <=> Coproporphyrinogen III + 4 CO2 (R03197, EC 4.1.1.37). Catalysed by uroporphyrinogen decarboxylase: hemE (EIB75_01950).
Step 8: Coproporphyrinogen III => Protoporphyrinogen IX. Coproporphyrinogen III + 2 S-Adenosyl-L-methionine <=> Protoporphyrinogen IX + 2 CO2 + 2 L-Methionine + 2 5'-Deoxyadenosine (R06895, EC 1.3.98.3). Catalysed by oxygen-independent coproporphyrinogen III oxidase: hemN (EIB75_15645).
Step 9: Protoporphyrinogen IX => Protoporphyrin. Reaction R03222 or R09489 or R12605.
Step 10: Protoporphyrin => Heme. Reaction R00310.

## Further reactions
Uroporphyrinogen I => Coproporphyrinogen I. Uroporphyrinogen I <=> Coproporphyrinogen I + 4 CO2 (R04972, EC 4.1.1.37). Catalysed by uroporphyrinogen decarboxylase: hemE.
